One subsystem of EMBL GEMs Pseudospirillum japonicum DSM 7165, a genome-scale metabolic model of Pseudospirillum japonicum DSM 7165: 10 reactions and 13 genes.
The model file names no subsystems; reactions are grouped by the subsystem or pathway that their identifiers have in BiGG, VMH, KEGG or MetaCyc, so a group may be only a fragment of its pathway.

- L-Cystathionine + H2O → L-Homocysteine + Ammonium + Pyruvate in the cytosol. Cystathionine b-lyase (EC 4.4.1.8), encoded by WP_093311186.1.
- S-Adenosyl-L-homocysteine + H2O ⇌ Adenosine + L-Homocysteine in the cytosol. Adenosylhomocysteinase (EC 3.3.1.1), encoded by WP_093308924.1.
- 5-Methyltetrahydrofolate + L-Homocysteine → H+ + L-Methionine + 5,6,7,8-Tetrahydrofolate in the cytosol. Methionine synthase (EC 2.1.1.13), encoded by WP_093308990.1 or WP_093309459.1.
- ATP + H2O + L-Methionine → S-Adenosyl-L-methionine + Phosphate + Diphosphate in the cytosol. Methionine adenosyltransferase (EC 2.5.1.6), encoded by WP_093308923.1.
- S-Adenosyl-L-methionine + Cytosine ⇌ S-Adenosyl-L-homocysteine + H+ + 5-Methylcytosine in the cytosol. Cytosine 5 methyltransferase (EC 2.1.1.37), no gene assigned.
- Hydrogen peroxide + L-Methionine → H2O + L-Methionine Sulfoxide in the cytosol. Methionine oxidation (spontaneous), spontaneous (no gene).
- L-Methionine Sulfoxide + Reduced thioredoxin → H2O + L-Methionine + Oxidized thioredoxin in the cytosol. L-methionine-S-oxide reductase (EC 1.8.4.14), encoded by (WP_093308384.1 and WP_093310442.1) or (WP_093308562.1 and WP_093310442.1) or (WP_093308718.1 and WP_093310442.1).
- 5-Methyltetrahydrofolate + L-Homocysteine → L-Methionine + 5,6,7,8-Tetrahydrofolate in the cytosol. METS (EC 2.1.1.13), encoded by WP_093308990.1 or WP_093309459.1.
- Acetyl-CoA + L-Homoserine ⇌ CoA + O Acetyl L homoserine in the cytosol. Homoserine O trans acetylase (EC 2.3.1.31), encoded by WP_093310720.1 or (WP_093308574.1 and WP_093308575.1).
- Hydrogen sulfide + O Acetyl L homoserine → Acetate + H+ + L-Homocysteine in the cytosol. O acetylhomoserine  thiol  lyase (EC 2.5.1.49), encoded by WP_093308755.1.

Subsystem: Methionine Metabolism